MapMan bin: Photosynthesis > carbon dioxide-bicarbonate interconversion
Species: Digitaria exilis
Database: MapMan bin assignment (PLAZA 5.0)
Identifier: 1.5
Parent bin: Photosynthesis
Child terms with annotated genes: Photosynthesis > carbon dioxide-bicarbonate interconversion > alpha-type carbonic anhydrase (19); Photosynthesis > carbon dioxide-bicarbonate interconversion > beta-type carbonic anhydrase (8)

Photosynthesis > carbon dioxide-bicarbonate interconversion > alpha-type carbonic anhydrase (19):
- Dexi1A01G0015970
- Dexi6A01G0016620
- Dexi8A01G0003200
- Dexi6B01G0014500
- Dexi7B01G0006790
- Dexi6A01G0016610
- Dexi8A01G0005730
- Dexi2B01G0018220
- Dexi3B01G0003260
- Dexi8B01G0002860
- Dexi4B01G0016950
- Dexi3B01G0031870
- Dexi3A01G0003220
- Dexi7A01G0005880
- Dexi2A01G0019430
- Dexi1B01G0014840
- Dexi4A01G0017220
- Dexi6B01G0014440
- Dexi8B01G0004910

Photosynthesis > carbon dioxide-bicarbonate interconversion > beta-type carbonic anhydrase (8):
Dexi2A01G0020030, Dexi2B01G0018760, Dexi5A01G0021420, Dexi5A01G0021430, Dexi5A01G0021440, Dexi5B01G0021480, Dexi5B01G0021490, Dexi5B01G0021500
